# Ether lipid metabolism - Pecten maximus (king scallop)
KEGG pathway pmax00565
Organism: Pecten maximus (king scallop) (Eukaryotes > Animals > other Protostomes > Mollusks)
Derived from the reference map by orthology, which does not show that the pathway is active here.
Class: Metabolism > Lipid metabolism

Sulfoglycolipids biosynthesis, ceramide/1-alkyl-2-acylglycerol => sulfatide/seminolipid (module M00067, complete in this genome)
Step 1: N-Acylsphingosine => Galactosylceramide. UDP-alpha-D-galactose + N-Acylsphingosine <=> UDP + Galactosylceramide (R01500, EC 2.4.1.47). Catalysed by ceramide galactosyltransferase: 117314629.
Step 2: Galactosylceramide => Sulfatide. 3'-Phosphoadenylyl sulfate + Galactosylceramide <=> Adenosine 3',5'-bisphosphate + Sulfatide (R04017, EC 2.8.2.11). Catalysed by galactosylceramide sulfotransferase: 117323341, 117325249.
Step 3: New starting compound: 1-Alkyl-2-acylglycerol => Galactosyl-1-alkyl-2-acylglycerol. 1-Alkyl-2-acylglycerol + UDP-alpha-D-galactose <=> Galactosyl-1-alkyl-2-acylglycerol + UDP (R10804, EC 2.4.1.47). Catalysed by ceramide galactosyltransferase: 117314629.
Step 4: Galactosyl-1-alkyl-2-acylglycerol => Seminolipid. 3'-Phosphoadenylyl sulfate + Galactosyl-1-alkyl-2-acylglycerol <=> Adenosine 3',5'-bisphosphate + Seminolipid (R10805, EC 2.8.2.11). Catalysed by galactosylceramide sulfotransferase: 117323341, 117325249.

Further reactions
  O-1-Alk-1-enyl-2-acyl-sn-glycero-3-phosphoethanolamine => 1-(1-Alkenyl)-sn-glycero-3-phosphoethanolamine. O-1-Alk-1-enyl-2-acyl-sn-glycero-3-phosphoethanolamine + H2O <=> 1-(1-Alkenyl)-sn-glycero-3-phosphoethanolamine + Carboxylate (R07379, EC 3.1.1.4). Catalysed by secretory phospholipase A2: 117320326, 117326868, 117332499, 117333057, 117333382, 117337071, 117337410, 117337751, 117341706, 117342478, 117342907, 117343981, 117345037; phospholipase B1, membrane-associated: 117344102; cytosolic phospholipase A2: 117321997; calcium-independent phospholipase A2: 117325741; HRAS-like suppressor 3: 117319236, 117319255.
  1-(1-Alkenyl)-sn-glycero-3-phosphoethanolamine => 1-(1-Alkenyl)-sn-glycerol. 1-(1-Alkenyl)-sn-glycero-3-phosphoethanolamine + H2O <=> 1-(1-Alkenyl)-sn-glycerol + Ethanolamine phosphate (R07380, EC 3.1.4.-). Catalysed by ectonucleotide pyrophosphatase/phosphodiesterase family member 6: 117322451.
  1-(1-Alkenyl)-sn-glycero-3-phosphoethanolamine => 1-(1-Alkenyl)-sn-glycero-3-phosphate. 1-(1-Alkenyl)-sn-glycero-3-phosphoethanolamine + H2O <=> 1-(1-Alkenyl)-sn-glycero-3-phosphate + Ethanolamine (R07388, EC 3.1.4.39). Catalysed by lysophospholipase D: 117333433.
  O-1-Alk-1-enyl-2-acyl-sn-glycero-3-phosphoethanolamine <=> 1-Alkenyl-2-acylglycerol. O-1-Alk-1-enyl-2-acyl-sn-glycero-3-phosphoethanolamine + CMP <=> 1-Alkenyl-2-acylglycerol + CDP-ethanolamine (R07384, EC 2.7.8.1). Catalysed by ethanolaminephosphotransferase: 117324952; choline/ethanolamine phosphotransferase: 117335545.
  O-1-Alk-1-enyl-2-acyl-sn-glycero-3-phosphoethanolamine => 2-Acyl-1-(1-alkenyl)-sn-glycero-3-phosphate. O-1-Alk-1-enyl-2-acyl-sn-glycero-3-phosphoethanolamine + H2O <=> 2-Acyl-1-(1-alkenyl)-sn-glycero-3-phosphate + Ethanolamine (R07385, EC 3.1.4.4). Catalysed by phospholipase D1/2: 117327709; phospholipase D3/4: 117324000.
  1-Alkyl-2-acetyl-sn-glycerol => 2-Acetyl-1-alkyl-sn-glycero-3-phosphocholine. CDP-choline + 1-Alkyl-2-acetyl-sn-glycerol <=> CMP + 2-Acetyl-1-alkyl-sn-glycero-3-phosphocholine (R04321, EC 2.7.8.2). Catalysed by choline/ethanolamine phosphotransferase: 117335545.
  2-Acetyl-1-alkyl-sn-glycero-3-phosphocholine => 1-Organyl-2-lyso-sn-glycero-3-phosphocholine. 2-Acetyl-1-alkyl-sn-glycero-3-phosphocholine + H2O <=> 1-Organyl-2-lyso-sn-glycero-3-phosphocholine + Acetate (R04452, EC 3.1.1.47). Catalysed by platelet-activating factor acetylhydrolase: 117316650; platelet-activating factor acetylhydrolase IB subunit alpha: 117333073; platelet-activating factor acetylhydrolase IB subunit beta/gamma: 117340867.
  1-Organyl-2-lyso-sn-glycero-3-phosphocholine => 2-Acetyl-1-alkyl-sn-glycero-3-phosphocholine. Acetyl-CoA + 1-Organyl-2-lyso-sn-glycero-3-phosphocholine <=> CoA + 2-Acetyl-1-alkyl-sn-glycero-3-phosphocholine (R03437, EC 2.3.1.67). Catalysed by lysophosphatidylcholine acyltransferase / lyso-PAF acetyltransferase: 117337178.
  1-Organyl-2-lyso-sn-glycero-3-phosphocholine => 1-Radyl-2-acyl-sn-glycero-3-phosphocholine. Acyl-CoA + 1-Organyl-2-lyso-sn-glycero-3-phosphocholine <=> CoA + 1-Radyl-2-acyl-sn-glycero-3-phosphocholine (R03438, EC 2.3.1.23). Catalysed by lysophosphatidylcholine acyltransferase / lyso-PAF acetyltransferase: 117337178.
  1-Radyl-2-acyl-sn-glycero-3-phosphocholine => 1-Organyl-2-lyso-sn-glycero-3-phosphocholine. 1-Radyl-2-acyl-sn-glycero-3-phosphocholine + H2O <=> 1-Organyl-2-lyso-sn-glycero-3-phosphocholine + Carboxylate (R07387, EC 3.1.1.4). Catalysed by secretory phospholipase A2: 117320326, 117326868, 117332499, 117333057, 117333382, 117337071, 117337410, 117337751, 117341706, 117342478, 117342907, 117343981, 117345037; phospholipase B1, membrane-associated: 117344102; cytosolic phospholipase A2: 117321997; calcium-independent phospholipase A2: 117325741; HRAS-like suppressor 3: 117319236, 117319255.
  2-Acyl-1-alkyl-sn-glycero-3-phosphate => 1-Alkyl-2-acylglycerol. 2-Acyl-1-alkyl-sn-glycero-3-phosphate + H2O <=> 1-Alkyl-2-acylglycerol + Orthophosphate (R04162, EC 3.1.3.4). Catalysed by phospholipid phosphatase: 117326176.
  1-Alkyl-2-acylglycerol => 1-Alkyl-2-acylglycerophosphoethanolamine. CDP-ethanolamine + 1-Alkyl-2-acylglycerol <=> CMP + 1-Alkyl-2-acylglycerophosphoethanolamine (R06364, EC 2.7.8.1). Catalysed by ethanolaminephosphotransferase: 117324952; choline/ethanolamine phosphotransferase: 117335545.
  1-Alkyl-2-acylglycerophosphoethanolamine => O-1-Alk-1-enyl-2-acyl-sn-glycero-3-phosphoethanolamine. 1-Alkyl-2-acylglycerophosphoethanolamine + 2 Ferrocytochrome b5 + Oxygen + 2 H+ <=> O-1-Alk-1-enyl-2-acyl-sn-glycero-3-phosphoethanolamine + 2 Ferricytochrome b5 + 2 H2O (R04571, EC 1.14.19.77). Catalysed by plasmanylethanolamine desaturase: 117337061.
  1-Alkyl-2-acylglycerol => 1-Radyl-2-acyl-sn-glycero-3-phosphocholine. 1-Alkyl-2-acylglycerol + CDP-choline <=> 1-Radyl-2-acyl-sn-glycero-3-phosphocholine + CMP (R07389, EC 2.7.8.2). Catalysed by choline/ethanolamine phosphotransferase: 117335545.
  Acylglycerone phosphate => O-Alkylglycerone phosphate. Acylglycerone phosphate + Long-chain alcohol <=> O-Alkylglycerone phosphate + Long-chain acid anion (R04311, EC 2.5.1.26). Catalysed by alkyldihydroxyacetonephosphate synthase: 117314867.

Modules complete in this genome
  Sulfoglycolipids biosynthesis, ceramide/1-alkyl-2-acylglycerol => sulfatide/seminolipid (M00067)
